Pathway: Nucleotide excision repair - Aggregatibacter segnis
KEGG pathway aseg03420
Organism: Aggregatibacter segnis (Prokaryotes > Bacteria > other Gammaproteobacteria > Aggregatibacter)
Derived from the reference map by orthology, which does not show that the pathway is active here.
Class: Genetic Information Processing > Replication and repair

[Genes]
* ligA_1 (NCTC10977_00046): DNA ligase [K01972; EC 6.5.1.2]
* polA (NCTC10977_00514): DNA polymerase I [K02335; EC 2.7.7.7]
* uvrD (NCTC10977_01559): DNA helicase II [K03657; EC 5.6.2.4]
* uvrA (NCTC10977_00701): excinuclease ABC subunit A [K03701]
* uvrB (NCTC10977_01163): excinuclease ABC subunit B [K03702]
* uvrC (NCTC10977_01301): excinuclease ABC subunit C [K03703]
* mfd (NCTC10977_01929): Transcription-repair-coupling factor [K03723; EC 5.6.2.4]
